Pathway: Vancomycin resistance - Serratia ureilytica
KEGG pathway suri01502
Organism: Serratia ureilytica (Prokaryotes > Bacteria > Enterobacteria > Serratia)
Projected from a reference pathway through KEGG orthologs, so not all of it need apply to this organism.
Class: Human Diseases > Drug resistance: antimicrobial

[Genes]
- ddlA (J0X03_17070): D-alanine--D-alanine ligase [K01921; EC 6.3.2.4]
- J0X03_20370: D-alanine--D-alanine ligase [K01921; EC 6.3.2.4]
- alr (J0X03_02035): alanine racemase [K01775; EC 5.1.1.1]
- dadX (J0X03_10185): catabolic alanine racemase DadX [K01775; EC 5.1.1.1]
- murF (J0X03_20400): UDP-N-acetylmuramoyl-tripeptide--D-alanyl-D-alanine ligase [K01929; EC 6.3.2.10]
- mraY (J0X03_20395): phospho-N-acetylmuramoyl-pentapeptide-transferase [K01000; EC 2.7.8.13]
- murG (J0X03_20380): undecaprenyldiphospho-muramoylpentapeptide beta-N-acetylglucosaminyltransferase [K02563; EC 2.4.1.227]
